Pyridoxine 5'-phosphate biosynthesis in Mycolicibacterium helvum

Class: Cofactor biosynthesis. Proteins placed by automatic annotation (unreviewed entries).

Sub-pathway: pyridoxine 5'-phosphate from D-erythrose 4-phosphate
Step 3 of 5: phosphoserine transaminase (EC 2.6.1.52). Genes: serC (MHEL_30630, A0A7I7T740)
  4-(phosphooxy)-L-threonine + 2-oxoglutarate = (R)-3-hydroxy-2-oxo-4-phosphooxybutanoate + L-glutamate [RHEA:16573]
  O-phospho-L-serine + 2-oxoglutarate = 3-phosphooxypyruvate + L-glutamate [RHEA:14329]
